A KEGG organism pathway
Organism: Bartonella grahamii (Prokaryotes > Bacteria > Alphaproteobacteria > Bartonella)
The steps and any description are KEGG's general ones. This genome's genes are matched to them by orthology.

[Reaction sequence 1]
1) Pyruvate + Thiamin diphosphate => 2-(alpha-Hydroxyethyl)thiamine diphosphate. Pyruvate + Thiamin diphosphate <=> 2-(alpha-Hydroxyethyl)thiamine diphosphate + CO2 (R00014, EC 1.2.4.1). Catalysed by pyruvate dehydrogenase E1 component subunit alpha: pdhA (Bgr_06580); pyruvate dehydrogenase E1 component subunit beta: pdhB (Bgr_06590).
2) 2-(alpha-Hydroxyethyl)thiamine diphosphate + Enzyme N6-(lipoyl)lysine <=> [Dihydrolipoyllysine-residue acetyltransferase] S-acetyldihydrolipoyllysine + Thiamin diphosphate (R03270, EC 1.2.4.1). Catalysed by pyruvate dehydrogenase E1 component subunit alpha: pdhA; pyruvate dehydrogenase E1 component subunit beta: pdhB.
3) [Dihydrolipoyllysine-residue acetyltransferase] S-acetyldihydrolipoyllysine => Acetyl-CoA + Enzyme N6-(dihydrolipoyl)lysine. Acetyl-CoA + Enzyme N6-(dihydrolipoyl)lysine <=> CoA + [Dihydrolipoyllysine-residue acetyltransferase] S-acetyldihydrolipoyllysine (R02569, EC 2.3.1.12). Catalysed by pyruvate dehydrogenase E2 component (dihydrolipoyllysine-residue acetyltransferase): pdhC (Bgr_06600).
Alternative to steps 1-3: Pyruvate => Acetyl-CoA. Pyruvate + CoA + NAD+ <=> Acetyl-CoA + CO2 + NADH + H+ (R00209, EC 1.2.1.104). Catalysed by pyruvate dehydrogenase E1 component subunit alpha: pdhA; pyruvate dehydrogenase E1 component subunit beta: pdhB; dihydrolipoyl dehydrogenase: pdhD1 (Bgr_06610), pdhD2 (Bgr_20100); pyruvate dehydrogenase E2 component (dihydrolipoyllysine-residue acetyltransferase): pdhC.
4) Enzyme N6-(dihydrolipoyl)lysine <=> Enzyme N6-(lipoyl)lysine. Enzyme N6-(dihydrolipoyl)lysine + NAD+ <=> Enzyme N6-(lipoyl)lysine + NADH + H+ (R07618, EC 1.8.1.4). Catalysed by dihydrolipoyl dehydrogenase: pdhD1, pdhD2.

[Reaction sequence 2]
1) Octanoyl-[acp] => [Lipoyl-carrier protein E2]-N6-octanoyl-L-lysine. Octanoyl-[acp] + Lipoyl-carrier protein E2 <=> [Lipoyl-carrier protein E2]-N6-octanoyl-L-lysine + Acyl-carrier protein (R12427, EC 2.3.1.181). Catalysed by lipoyl(octanoyl) transferase: lipB (Bgr_12620).
2) [Lipoyl-carrier protein E2]-N6-octanoyl-L-lysine => Enzyme N6-(dihydrolipoyl)lysine. [Lipoyl-carrier protein E2]-N6-octanoyl-L-lysine + [Fe-S] cluster scaffold protein carrying a [4Fe-4S]2+ cluster + 2 S-Adenosyl-L-methionine + 2 Reduced [2Fe-2S] ferredoxin + 8 H+ <=> Enzyme N6-(dihydrolipoyl)lysine + [Fe-S] cluster scaffold protein + 2 Hydrogen sulfide + 4 Fe2+ + 2 L-Methionine + 2 5'-Deoxyadenosine + 2 Oxidized [2Fe-2S] ferredoxin (R12423, EC 2.8.1.8). Catalysed by lipoyl synthase: lipA (Bgr_06620).
3) From the substrate of step 1: Octanoyl-[acp] => [Glycine cleavage system H]-N6-octanoyl-L-lysine. Octanoyl-[acp] + Glycine cleavage system H <=> [Glycine cleavage system H]-N6-octanoyl-L-lysine + Acyl-carrier protein (R12428, EC 2.3.1.181). Catalysed by lipoyl(octanoyl) transferase: lipB.
4) [Glycine cleavage system H]-N6-octanoyl-L-lysine => Dihydrolipoylprotein. [Glycine cleavage system H]-N6-octanoyl-L-lysine + [Fe-S] cluster scaffold protein carrying a [4Fe-4S]2+ cluster + 2 S-Adenosyl-L-methionine + 2 Reduced [2Fe-2S] ferredoxin + 8 H+ <=> Dihydrolipoylprotein + [Fe-S] cluster scaffold protein + 2 Hydrogen sulfide + 4 Fe2+ + 2 L-Methionine + 2 5'-Deoxyadenosine + 2 Oxidized [2Fe-2S] ferredoxin (R12424, EC 2.8.1.8). Catalysed by lipoyl synthase: lipA.

[Reaction sequence 3]
1) Glycine + Lipoylprotein <=> [Protein]-S8-aminomethyldihydrolipoyllysine + CO2 (R03425, EC 1.4.4.2). Catalysed by glycine cleavage system P protein (glycine dehydrogenase): gcvP (Bgr_15640).
2) [Protein]-S8-aminomethyldihydrolipoyllysine + Tetrahydrofolate <=> Dihydrolipoylprotein + 5,10-Methylenetetrahydrofolate + Ammonia (R04125, EC 2.1.2.10). Catalysed by glycine cleavage system T protein (aminomethyltransferase): gcvT (Bgr_15660).
3) Dihydrolipoylprotein <=> Lipoylprotein. Dihydrolipoylprotein + NAD+ <=> Lipoylprotein + NADH + H+ (R03815, EC 1.8.1.4). Catalysed by dihydrolipoyl dehydrogenase: pdhD1, pdhD2.
4) From the substrate of step 2: Glycine + Tetrahydrofolate => Ammonia + 5,10-Methylenetetrahydrofolate. Glycine + Tetrahydrofolate + NAD+ <=> 5,10-Methylenetetrahydrofolate + Ammonia + CO2 + NADH + H+ (R01221, EC 1.4.1.27). Catalysed by glycine cleavage system P protein (glycine dehydrogenase): gcvP; dihydrolipoyl dehydrogenase: pdhD1, pdhD2; glycine cleavage system T protein (aminomethyltransferase): gcvT; glycine cleavage system H protein: gcvH (Bgr_15650).

[Further reactions]
2-Oxoglutarate + Thiamin diphosphate => 3-Carboxy-1-hydroxypropyl-ThPP. 2-Oxoglutarate + Thiamin diphosphate <=> 3-Carboxy-1-hydroxypropyl-ThPP + CO2 (R00621, EC 1.2.4.2). Catalysed by 2-oxoglutarate dehydrogenase E1 component: sucA (Bgr_20120).
3-Carboxy-1-hydroxypropyl-ThPP + Enzyme N6-(lipoyl)lysine <=> [Dihydrolipoyllysine-residue succinyltransferase] S-succinyldihydrolipoyllysine + Thiamin diphosphate (R03316, EC 1.2.4.2). Catalysed by 2-oxoglutarate dehydrogenase E1 component: sucA.
[Dihydrolipoyllysine-residue succinyltransferase] S-glutaryldihydrolipoyllysine => Enzyme N6-(dihydrolipoyl)lysine + Glutaryl-CoA. Glutaryl-CoA + Enzyme N6-(dihydrolipoyl)lysine <=> CoA + [Dihydrolipoyllysine-residue succinyltransferase] S-glutaryldihydrolipoyllysine (R02571, EC 2.3.1.61). Catalysed by 2-oxoglutarate dehydrogenase E2 component (dihydrolipoamide succinyltransferase): sucB (Bgr_20110).
[Dihydrolipoyllysine-residue succinyltransferase] S-succinyldihydrolipoyllysine => Succinyl-CoA + Enzyme N6-(dihydrolipoyl)lysine. Succinyl-CoA + Enzyme N6-(dihydrolipoyl)lysine <=> CoA + [Dihydrolipoyllysine-residue succinyltransferase] S-succinyldihydrolipoyllysine (R02570, EC 2.3.1.61). Catalysed by 2-oxoglutarate dehydrogenase E2 component (dihydrolipoamide succinyltransferase): sucB.

This pathway is Lipoic acid metabolism - Bartonella grahamii.
KEGG pathway bgr00785
Class: Metabolism > Metabolism of cofactors and vitamins

[Modules complete in this genome]
Glycine cleavage system (M00621)
Pyruvate oxidation, pyruvate => acetyl-CoA (M00307)
Lipoic acid biosynthesis, plants and bacteria, octanoyl-ACP => dihydrolipoyl-E2/H (M00881)
